Lipoprotein biosynthesis (diacylglyceryl transfer) in Actinomarinicola tropica

Class: Protein modification. Proteins placed by automatic annotation (unreviewed entries).

Member: phosphatidylglycerol--prolipoprotein diacylglyceryl transferase (EC 2.5.1.145). Genes: lgt (GH723_14870, A0A5Q2RHF5), lgt (GH723_08010, A0A5Q2RPB8)
  L-cysteinyl-[prolipoprotein] + a 1,2-diacyl-sn-glycero-3-phospho-(1'-sn-glycerol) = an S-1,2-diacyl-sn-glyceryl-L-cysteinyl-[prolipoprotein] + sn-glycerol 1-phosphate + H(+) [RHEA:56712]
